Propanoyl-CoA degradation in Acanthochromis polyacanthus

Class: Metabolic intermediate metabolism. Proteins placed by automatic annotation (unreviewed entries).

Sub-pathway: succinyl-CoA from propanoyl-CoA
Step 1 of 3: propionyl-CoA carboxylase (EC 6.4.1.3). Genes: ENSAPOG00000002389.1 (A0A3Q1ECV9)
  propanoyl-CoA + hydrogencarbonate + ATP = (S)-methylmalonyl-CoA + ADP + phosphate + H(+) [RHEA:23720]
  butanoyl-CoA + hydrogencarbonate + ATP = (2S)-ethylmalonyl-CoA + ADP + phosphate + H(+) [RHEA:59520]
